Organism: Brucella grignonensis. Proteins placed by automatic annotation (unreviewed entries).

Sub-pathway: pyridoxal 5'-phosphate from pyridoxine 5'-phosphate
Step 1 of 1: pyridoxal 5'-phosphate synthase (EC 1.4.3.5). Genes: pdxH (CEV33_2377, A0A256F907)
  pyridoxine 5'-phosphate + O2 = pyridoxal 5'-phosphate + H2O2 [RHEA:15149]
  pyridoxamine 5'-phosphate + O2 + H2O = pyridoxal 5'-phosphate + H2O2 + NH4(+) [RHEA:15817]

Pathway: pyridoxal 5'-phosphate salvage (cofactor metabolism) in Brucella grignonensis.
